Protein glycosylation in Spinactinospora alkalitolerans

Class: Protein modification. Proteins placed by automatic annotation (unreviewed entries).

Other members. Genes: HDA32_000636 (A0A852TMJ2)
